Organism: Crypturellus undulatus. Proteins placed by automatic annotation (unreviewed entries).

Sub-pathway: AMP from adenine
Step 1 of 1: adenine phosphoribosyltransferase (EC 2.4.2.7). Genes: Aprt (CRYUND_R11531, A0A7K4LEC5)
  AMP + diphosphate = 5-phospho-alpha-D-ribose 1-diphosphate + adenine [RHEA:16609]

Sub-pathway: AMP from adenosine
Step 1 of 1: adenosine kinase (EC 2.7.1.20). Genes: Adk (CRYUND_R07576, A0A7K4LSN4)
  adenosine + ATP = AMP + ADP + H(+) [RHEA:20824]

Pathway: AMP biosynthesis via salvage pathway (purine metabolism) in Crypturellus undulatus.
